L-methionine biosynthesis via salvage pathway in Phasianus colchicus

Class: Amino-acid biosynthesis. Proteins placed by automatic annotation (unreviewed entries).

Sub-pathway: S-methyl-5-thio-alpha-D-ribose 1-phosphate from S-methyl-5'-thioadenosine (phosphorylase route)
Step 1 of 1: S-methyl-5'-thioadenosine phosphorylase (EC 2.4.2.28). Genes: MTAP (A0A669QVN7)
  S-methyl-5'-thioadenosine + phosphate = 5-(methylsulfanyl)-alpha-D-ribose 1-phosphate + adenine [RHEA:11852]

Sub-pathway: L-methionine from S-methyl-5-thio-alpha-D-ribose 1-phosphate
Step 2 of 6: methylthioribulose 1-phosphate dehydratase (EC 4.2.1.109). Genes: APIP (A0A669PGF3)
  5-(methylsulfanyl)-D-ribulose 1-phosphate = 5-methylsulfanyl-2,3-dioxopentyl phosphate + H2O [RHEA:15549]
Step 5 of 6: acireductone dioxygenase (Ni(2+)-requiring) (EC 1.13.11.53); acireductone dioxygenase (Fe(2+)-requiring) (EC 1.13.11.54). Genes: ADI1 (A0A669QNP1)
  1,2-dihydroxy-5-(methylsulfanyl)pent-1-en-3-one + O2 = 3-(methylsulfanyl)propanoate + CO + formate + 2 H(+) [RHEA:14161]
  1,2-dihydroxy-5-(methylsulfanyl)pent-1-en-3-one + O2 = 4-methylsulfanyl-2-oxobutanoate + formate + 2 H(+) [RHEA:24504]
